Protein modification in Haemonchus contortus
Subsystem of Haecon_GEMv04 (haecon-GEM), a genome-scale metabolic model of Haemonchus contortus. It holds 5 reactions and 1 gene.

reaction | equation | compartment | EC | gene rule | PMID
MAR09735 | [protein]-L-citrulline + H2O => [protein] + citrulline | cytosol | - | - | -
MAR07282 | [protein] + asparagine => [protein]-L-asparagine + H2O | cytosol | - | - | -
MAR07616 | [protein] + tyrosine => [protein]-L-tyrosine + H2O | cytosol | - | - | -
3'-Phosphoadenylylsulfate:protein-tyrosine O-sulfotransferase | [protein]-L-tyrosine + PAPS <=> [protein]-tyrosine-O-sulfate + H+ + PAP | cytosol | 2.8.2.20 | V3C99_002259 | -
MAR07621 | [protein] + arginine => [protein]-L-arginine + H2O | cytosol | - | - | -